L-lysine degradation via saccharopine pathway in Staphylococcus argensis

Class: Amino-acid degradation. Proteins placed by automatic annotation (unreviewed entries).

Sub-pathway: glutaryl-CoA from L-lysine
Step 6 of 6: dihydrolipoyllysine-residue succinyltransferase (EC 2.3.1.61). Genes: sucB (CD039_04205, A0A2K4FF77)
  N(6)-[(R)-dihydrolipoyl]-L-lysyl-[protein] + succinyl-CoA = N(6)-[(R)-S(8)-succinyldihydrolipoyl]-L-lysyl-[protein] + CoA [RHEA:15213]
